A KEGG organism pathway
Organism: Physeter macrocephalus (sperm whale) (Eukaryotes > Animals > Mammals > Artiodactyla)
Genes are placed on KEGG's reference pathway by orthology. The organism may not use every step.

Interactions and regulation (reference wiring, genes placed by orthology):
- L-Adrenaline activates ADRB1/ADRB2/ADRB3.
- ADRB1/ADRB2/ADRB3 activates GNAS/102987258 [GNAS]/102988341 [GNAS].
- GNAS/102987258 [GNAS]/102988341 [GNAS] activates ADCY5/ADCY6.
- ADCY5/ADCY6 activates 3',5'-Cyclic AMP.
- 3',5'-Cyclic AMP activates PRKACB/PRKACA.
- PRKACB/PRKACA activates CREB1 and KCNMA1.
- CREB1 induces expression of REN.
- L-Noradrenaline activates ADRB1/ADRB2/ADRB3.
- Prostaglandin E2 activates PTGER2/PTGER4.
- PTGER2/PTGER4 activates GNAS/102987258 [GNAS]/102988341 [GNAS].
- Adenosine activates 102995842 [ADORA1].
- 102995842 [ADORA1] activates GNAI2/GNAI1/GNAI3.
- GNAI2/GNAI1/GNAI3 inhibits ADCY5/ADCY6.
- ADCYAP1 activates ADCYAP1R1.
- ADCYAP1R1 activates GNAS/102987258 [GNAS]/102988341 [GNAS].
- AQP1 indirectly activates PTGER2/PTGER4.
- Calcium cation inhibits ADCY5/ADCY6.
- EDN1/EDN2/EDN3 activates EDNRA.
- EDNRA activates 102979158 [GNAQ].
- EDNRA inhibits KCNJ2.
- 102979158 [GNAQ] activates PLCB3 group (PLCB3, PLCB1, PLCB2, PLCB4).
- PLCB3 group activates D-myo-Inositol 1,4,5-trisphosphate.
- D-myo-Inositol 1,4,5-trisphosphate activates ITPR2/ITPR3.
- AGTR1 activates Angiotensin II.
- AGTR1 activates 102979158 [GNAQ].
- Calcium cation activates PDE1A/PDE1C/102982019 [PDE1] and CALM1 group (CALM1, CALM3, CALML4, 102977506 [CALM], 102988232 [CALM], 102996886 [CALM], 129392645 [CALM]).
- CALM1 group activates PPP3CC group (PPP3CC, PPP3CB, PPP3CA, PPP3R2, PPP3R1).
- Nitric oxide activates GUCY1A2/GUCY1A1/GUCY1B1.
- GUCY1A2/GUCY1A1/GUCY1B1 activates 3',5'-Cyclic GMP.
- 3',5'-Cyclic GMP inhibits PDE3A/PDE3B.
- NPPA activates NPR1.
- NPR1 activates 3',5'-Cyclic GMP.

Genes:
- ACE (102985025): angiotensin-converting enzyme [K01283; EC 3.4.15.1]
- 102985307: LOW QUALITY PROTEIN: uncharacterized protein LOC102985307 [K01283; EC 3.4.15.1]
- CTSB (102983822): cathepsin B isoform X1 [K01363; EC 3.4.22.1]
- REN (102980173): renin isoform X1 [K01380; EC 3.4.23.15]
- CALM1 (102976671): calmodulin-1 [K02183]
- 102977506: uncharacterized protein LOC102977506 [K02183]
- 102988232: calmodulin-alpha [K02183]
- CALM3 (102988309): calmodulin-3 [K02183]
- CALML4 (102993731): calmodulin-like protein 4 isoform X1 [K02183]
- 102996886: calmodulin-1-like [K02183]
- 129392645: neo-calmodulin-like [K02183]
- ADRB1 (112064233): beta-1 adrenergic receptor [K04141]
- ADRB2 (102993945): beta-2 adrenergic receptor isoform X1 [K04142]
- ADRB3 (102995353): LOW QUALITY PROTEIN: beta-3 adrenergic receptor [K04143]
- AGTR1 (102980831): type-1 angiotensin II receptor [K04166]
- EDNRA (102979719): endothelin-1 receptor [K04197]
- PTGER2 (102984254): prostaglandin E2 receptor EP2 subtype [K04259]
- PTGER4 (102985728): prostaglandin E2 receptor EP4 subtype isoform X1 [K04261]
- 102995842: adenosine receptor A1 [K04265]
- PRKACB (102981091): cAMP-dependent protein kinase catalytic subunit beta isoform X1 [K04345; EC 2.7.11.11]
- PRKACA (102995361): cAMP-dependent protein kinase catalytic subunit alpha isoform X1 [K04345; EC 2.7.11.11]
- PPP3CC (102973173): serine/threonine-protein phosphatase 2B catalytic subunit gamma isoform isoform X2 [K04348; EC 3.1.3.16]
- PPP3CB (102990815): serine/threonine-protein phosphatase 2B catalytic subunit beta isoform isoform X8 [K04348; EC 3.1.3.16]
- PPP3CA (102994784): protein phosphatase 3 catalytic subunit alpha isoform X1 [K04348; EC 3.1.3.16]
- ADCYAP1R1 (102982228): pituitary adenylate cyclase-activating polypeptide type I receptor [K04587]
- GNAI2 (102996618): guanine nucleotide-binding protein G(i) subunit alpha-2 [K04630]
- GNAI1 (102996666): guanine nucleotide-binding protein G(i) subunit alpha-1 [K04630]
- GNAI3 (102997009): guanine nucleotide-binding protein G(i) subunit alpha-3 [K04630]
- 102987258: guanine nucleotide-binding protein G(s) subunit alpha [K04632]
- 102988341: guanine nucleotide-binding protein G(s) subunit alpha [K04632]
- GNAS (102993267): guanine nucleotide-binding protein G(s) subunit alpha isoform X2 [K04632]
- 102979158: guanine nucleotide-binding protein G(q) subunit alpha [K04634]
- CACNA1C (102989784): voltage-dependent L-type calcium channel subunit alpha-1C isoform X1 [K04850]
- CACNA1D (102976068): voltage-dependent L-type calcium channel subunit alpha-1D isoform X1 [K04851]
- CACNA1F (102992313): voltage-dependent L-type calcium channel subunit alpha-1F isoform X1 [K04853]
- CACNA1S (102987099): voltage-dependent L-type calcium channel subunit alpha-1S isoform X10 [K04857]
- KCNMA1 (102986016): potassium large conductance calcium-activated channel subfamily M alpha member 1 [K04936]
- ITPR2 (102984842): inositol 1,4,5-trisphosphate receptor type 2 isoform X1 [K04959]
- ITPR3 (102992034): inositol 1,4,5-trisphosphate receptor type 3 isoform X1 [K04960]
- KCNJ2 (102983105): potassium inwardly-rectifying channel subfamily J member 2 [K04996]
- CLCA1 (102981886): calcium-activated chloride channel regulator 1 [K05027]
- CLCA2 (102982160): calcium-activated chloride channel regulator 2 [K05028]
- CLCA4 (102981597): calcium-activated chloride channel regulator 3/4 [K05030]
- 102988767: calcium-activated chloride channel regulator 3/4 [K05030]
- EDN3 (102989787): endothelin-3 [K05227]
- ADCYAP1 (102987774): pituitary adenylate cyclase-activating polypeptide [K05262]
- PLCB3 (102974165): 1-phosphatidylinositol 4,5-bisphosphate phosphodiesterase beta-3 [K05858; EC 3.1.4.11]
- PLCB1 (102983015): 1-phosphatidylinositol 4,5-bisphosphate phosphodiesterase beta-1 isoform X1 [K05858; EC 3.1.4.11]
- PLCB2 (102985636): 1-phosphatidylinositol 4,5-bisphosphate phosphodiesterase beta-2 [K05858; EC 3.1.4.11]
- PLCB4 (102995357): 1-phosphatidylinositol 4,5-bisphosphate phosphodiesterase beta-4 isoform X2 [K05858; EC 3.1.4.11]
- CREB1 (102989082): cyclic AMP-responsive element-binding protein 1 isoform X1 [K05870]
- PPP3R2 (112065477): LOW QUALITY PROTEIN: calcineurin subunit B type 2 [K06268]
- PPP3R1 (112067521): calcineurin subunit B type 1 [K06268]
- ADCY5 (102983319): adenylate cyclase type 5 [K08045; EC 4.6.1.1]
- ADCY6 (102986152): adenylate cyclase type 6 isoform X1 [K08046; EC 4.6.1.1]
- AGT (102991481): angiotensinogen [K09821]
- AQP1 (102981662): aquaporin-1 [K09864]
- GUCY1A2 (102978888): guanylate cyclase soluble subunit alpha-2 [K12318; EC 4.6.1.2]
- GUCY1A1 (102994352): guanylate cyclase soluble subunit alpha-1 isoform X2 [K12318; EC 4.6.1.2]
- GUCY1B1 (102994635): guanylate cyclase soluble subunit beta-1 isoform X1 [K12319; EC 4.6.1.2]
- NPR1 (102982050): atrial natriuretic peptide receptor 1 isoform X1 [K12323; EC 4.6.1.2]
- NPPA (102985624): natriuretic peptide A [K12334]
- PDE3B (102986230): cGMP-inhibited 3',5'-cyclic phosphodiesterase 3B isoform X1 [K13296; EC 3.1.4.17]
- 102982019: dual specificity calcium/calmodulin-dependent 3',5'-cyclic nucleotide phosphodiesterase 1B [K13755; EC 3.1.4.17]
- PDE1A (102989661): dual specificity calcium/calmodulin-dependent 3',5'-cyclic nucleotide phosphodiesterase 1A isoform X1 [K13755; EC 3.1.4.17]
- PDE1C (102991688): LOW QUALITY PROTEIN: dual specificity calcium/calmodulin-dependent 3',5'-cyclic nucleotide phosphodiesterase 1C [K13755; EC 3.1.4.17]
- ORAI1 (102975350): calcium release-activated calcium channel protein 1 [K16056]
- EDN1 (102990236): endothelin-1 [K16366]
- EDN2 (102988815): endothelin-2 [K16367]
- PDE3A (102989992): cGMP-inhibited 3',5'-cyclic phosphodiesterase 3A [K19021; EC 3.1.4.17]
- PRKG2 (102985621): cGMP-dependent protein kinase 2 isoform X1 [K19477; EC 2.7.11.12]

This pathway is Renin secretion - Physeter macrocephalus (sperm whale).
KEGG pathway pcad04924
Class: Organismal Systems > Endocrine system
